Pathway: Integrated stress response (ISR) signaling pathway - Mycobacterium novum
KEGG pathway mnm04156
Organism: Mycobacterium novum (Prokaryotes > Bacteria > Actinomycetota > Mycobacterium)
Projected from a reference pathway through KEGG orthologs, so not all of it need apply to this organism.
Only part of this genome's gene assignments is listed here.
Class: Cellular Processes > Cell growth and death

Genes:
  dnaK (MNVM_14820): molecular chaperone DnaK [K04043]
  groL (MNVM_13890): 60 kDa chaperonin [K04077; EC 5.6.1.7]
  groL2 (MNVM_28340): 60 kDa chaperonin 2 [K04077; EC 5.6.1.7]
  htpG (MNVM_02930): molecular chaperone HtpG [K04079]
